Pathway: Amino sugar and nucleotide sugar metabolism - Algihabitans albus
KEGG pathway aalu00520
Organism: Algihabitans albus (Prokaryotes > Bacteria > Alphaproteobacteria > Algihabitans)
Derived from the reference map by orthology, which does not show that the pathway is active here.
Only part of this genome's gene assignments is listed here.
Class: Metabolism > Glycan biosynthesis and metabolism

[UDP-MurNAc biosynthesis, Fru-6P => UDP-MurNAc (module M00995, complete in this genome)]
Step 1: D-Fructose 6-phosphate => D-Glucosamine 6-phosphate. L-Glutamine + D-Fructose 6-phosphate <=> L-Glutamate + D-Glucosamine 6-phosphate (R00768, EC 2.6.1.16). Catalysed by glutamine---fructose-6-phosphate transaminase (isomerizing): glmS (ABWI00_16520).
Step 2: D-Glucosamine 6-phosphate <=> alpha-D-Glucosamine 1-phosphate. alpha-D-Glucosamine 1-phosphate <=> D-Glucosamine 6-phosphate (R02060, EC 5.4.2.10). Catalysed by phosphoglucosamine mutase: glmM (ABWI00_11080).
Step 3: alpha-D-Glucosamine 1-phosphate => N-Acetyl-alpha-D-glucosamine 1-phosphate. Acetyl-CoA + alpha-D-Glucosamine 1-phosphate <=> CoA + N-Acetyl-alpha-D-glucosamine 1-phosphate (R05332, EC 2.3.1.157). Catalysed by bifunctional UDP-N-acetylglucosamine pyrophosphorylase / glucosamine-1-phosphate N-acetyltransferase: ABWI00_04200, ABWI00_16515.
Step 4: N-Acetyl-alpha-D-glucosamine 1-phosphate => UDP-N-acetyl-alpha-D-glucosamine. UTP + N-Acetyl-alpha-D-glucosamine 1-phosphate <=> Diphosphate + UDP-N-acetyl-alpha-D-glucosamine (R00416, EC 2.7.7.23). Catalysed by bifunctional UDP-N-acetylglucosamine pyrophosphorylase / glucosamine-1-phosphate N-acetyltransferase: ABWI00_04200, ABWI00_16515.
Step 5: UDP-N-acetyl-alpha-D-glucosamine => UDP-N-acetyl-3-(1-carboxyvinyl)-D-glucosamine. Phosphoenolpyruvate + UDP-N-acetyl-alpha-D-glucosamine <=> UDP-N-acetyl-3-(1-carboxyvinyl)-D-glucosamine + Orthophosphate (R00660, EC 2.5.1.7). Catalysed by UDP-N-acetylglucosamine 1-carboxyvinyltransferase: murA (ABWI00_21050).
Step 6: UDP-N-acetyl-3-(1-carboxyvinyl)-D-glucosamine => UDP-N-acetylmuramate. UDP-N-acetylmuramate + NAD+ <=> UDP-N-acetyl-3-(1-carboxyvinyl)-D-glucosamine + NADH + H+ (R03191, EC 1.3.1.98). Catalysed by UDP-N-acetylmuramate dehydrogenase: murB (ABWI00_11375). Alternatively: UDP-N-acetylmuramate + NADP+ <=> UDP-N-acetyl-3-(1-carboxyvinyl)-D-glucosamine + NADPH + H+ (R03192, EC 1.3.1.98). Catalysed by UDP-N-acetylmuramate dehydrogenase: murB.

[GDP-Man biosynthesis, Fru-6P => GDP-Man (module M01000, complete in this genome)]
Step 1: D-Fructose 6-phosphate <=> D-Mannose 6-phosphate. D-Mannose 6-phosphate <=> D-Fructose 6-phosphate (R00772, EC 5.3.1.8). Catalysed by mannose-1-phosphate guanylyltransferase / mannose-6-phosphate isomerase: ABWI00_13420, ABWI00_20015.
Step 2: D-Mannose 6-phosphate <=> D-Mannose 1-phosphate (R01818, EC 5.4.2.8). Catalysed by phosphomannomutase: pgmG (ABWI00_01255).
Step 3: D-Mannose 1-phosphate <=> GDP-mannose. GTP + D-Mannose 1-phosphate <=> Diphosphate + GDP-mannose (R00885, EC 2.7.7.13). Catalysed by mannose-1-phosphate guanylyltransferase: ABWI00_09720; mannose-1-phosphate guanylyltransferase / mannose-6-phosphate isomerase: ABWI00_13420, ABWI00_20015.

[UDP-GlcA/GalA biosynthesis, UDP-Glc => UDP-GlcA => UDP-GalA (module M00999, complete in this genome)]
Step 1: UDP-glucose => UDP-glucuronate. UDP-glucose + H2O + 2 NAD+ <=> UDP-glucuronate + 2 NADH + 2 H+ (R00286, EC 1.1.1.22). Catalysed by UDPglucose 6-dehydrogenase: ABWI00_01260, ABWI00_20010.
Step 2: UDP-glucuronate <=> UDP-D-galacturonate (R01385, EC 5.1.3.6). Catalysed by UDP-glucuronate 4-epimerase: ABWI00_12500.

[UDP-MurNAc biosynthesis, anhMurNAc => UDP-MurNAc (module M00996, partly present)]
Step 1: 1,6-Anhydro-N-acetyl-beta-muramate => N-Acetylmuramic acid 6-phosphate. ATP + 1,6-Anhydro-N-acetyl-beta-muramate + H2O <=> ADP + N-Acetylmuramic acid 6-phosphate (R12755, EC 2.7.1.170). Catalysed by anhydro-N-acetylmuramic acid kinase: ABWI00_17435.
Step 2: N-Acetylmuramic acid 6-phosphate => N-Acetylmuramate. Reaction R11785.
Step 3: N-Acetylmuramate => N-Acetylmuramic acid alpha-1-phosphate. N-Acetylmuramate + ATP <=> N-Acetylmuramic acid alpha-1-phosphate + ADP (R11024, EC 2.7.1.221). Catalysed by N-acetylmuramate 1-kinase: ABWI00_15765.
Step 4: N-Acetylmuramic acid alpha-1-phosphate => UDP-N-acetylmuramate. N-Acetylmuramic acid alpha-1-phosphate + UTP <=> UDP-N-acetylmuramate + Diphosphate (R11025, EC 2.7.7.99). Catalysed by N-acetyl-alpha-D-muramate 1-phosphate uridylyltransferase: ABWI00_15770.

[UDP-Glc biosynthesis, Glc => UDP-Glc (module M00549, partly present)]
Step 1: alpha-D-Glucose => alpha-D-Glucose 6-phosphate. ATP + alpha-D-Glucose <=> ADP + alpha-D-Glucose 6-phosphate (R01786, EC 2.7.1.2). Catalysed by glucokinase: glk (ABWI00_01370).
Step 2: alpha-D-Glucose 6-phosphate <=> D-Glucose 1-phosphate. Reaction R00959.
Step 3: D-Glucose 1-phosphate <=> UDP-glucose. UTP + D-Glucose 1-phosphate <=> Diphosphate + UDP-glucose (R00289, EC 2.7.7.9). Catalysed by UTP--glucose-1-phosphate uridylyltransferase: galU (ABWI00_01265).

[Further reactions]
  UDP-glucuronate => UDP-D-xylose. UDP-glucuronate <=> UDP-D-xylose + CO2 (R01384, EC 4.1.1.35). Catalysed by UDP-glucuronate decarboxylase: ABWI00_19995.
  UDP-glucose <=> UDP-alpha-D-galactose (R00291, EC 5.1.3.2). Catalysed by UDP-glucose 4-epimerase: galE (ABWI00_09725), galE (ABWI00_20000).
  N-Acetyl-D-glucosamine => N-Acetyl-alpha-D-glucosamine 1-phosphate. N-Acetyl-D-glucosamine + ATP <=> N-Acetyl-alpha-D-glucosamine 1-phosphate + ADP (R08968, EC 2.7.1.162, 2.7.1.-). Catalysed by N-acetylmuramate 1-kinase: ABWI00_15765.
  Chitobiose => N-Acetyl-D-glucosamine. Chitobiose + H2O <=> 2 N-Acetyl-D-glucosamine (R00022, EC 3.2.1.52). Catalysed by beta-N-acetylhexosaminidase: nagZ (ABWI00_06215).
  alpha-D-Glucose 6-phosphate <=> beta-D-Fructose 6-phosphate (R02740, EC 5.3.1.9). Catalysed by glucose-6-phosphate isomerase: ABWI00_18140.
  alpha-D-Glucose 6-phosphate <=> D-Fructose 6-phosphate (R13199, EC 5.3.1.9). Catalysed by glucose-6-phosphate isomerase: ABWI00_18140.
  D-Glucose 1-phosphate => dTDP-glucose. dTTP + D-Glucose 1-phosphate <=> Diphosphate + dTDP-glucose (R02328, EC 2.7.7.24). Catalysed by glucose-1-phosphate thymidylyltransferase: rfbA (ABWI00_20885).
  D-Mannose => D-Mannose 6-phosphate. Protein N(pi)-phospho-L-histidine + D-Mannose <=> Protein histidine + D-Mannose 6-phosphate (R02630, EC 2.7.1.191). Catalysed by mannose PTS system EIIA component: ABWI00_15715.
  D-Fructose => D-Fructose 6-phosphate. ATP + D-Fructose <=> ADP + D-Fructose 6-phosphate (R00760, EC 2.7.1.4). Catalysed by fructokinase: ABWI00_01595.

[Modules complete in this genome]
  UDP-GlcNAc biosynthesis, prokaryotes, Fru-6P => UDP-GlcNAc (M00909)
  UDP-MurNAc biosynthesis, Fru-6P => UDP-MurNAc (M00995)
  UDP-GlcA/GalA biosynthesis, UDP-Glc => UDP-GlcA => UDP-GalA (M00999)
  GDP-Man biosynthesis, Fru-6P => GDP-Man (M01000)
